siroheme biosynthesis

Organism: Vitis vinifera
Source: GrapeCyc enzyme list, placed on PMN pathways by enzyme name (computationally predicted pathway/genome database)

Identifier: PWY-5194
Pathway class: Porphyrin Compound Biosynthesis
Linked pathways: uroporphyrinogen-III -> tetrapyrrole biosynthesis I (from glutamate)
Evidence in the reference record: experimental

Summary (from the reference record of this pathway):
General background: Siroheme is an iron-containing isobacteriochlorin, a modified tetrapyrrole similar in structure to both heme and chlorophyll that was discovered in 1973 [PMID 4583265]. Siroheme is covalently coupled to an iron-sulfur cluster ([FeS]) to form an electronically integrated metallo-cofactor for delivering electrons to substrate. Siroheme biosynthesis starts by the same route as other tetrapyrroles (see tetrapyrrole biosynthesis I (from glutamate)) and branches out on the intermediate uroporphyrinogen-III. Methylation of uroporphyrinogen-III directs it toward siroheme biosynthesis (this pathway), a heme-like prosthetic group that is found in only two but indispensable plant enzymes, sulfite and nitrite reductases [PMID 9006913]. On the other side decarboxylation of uroporphyrinogen-III results in chlorophyllide a biosynthesis I (aerobic, light-dependent) [PMID 14633982] and/or heme biosynthesis II (anaerobic) [PMID 17416636]. About the pathway: For siroheme synthesis, methylation occurs at positions 2 and 7, forming dihydrosirohydrochlorin (also known as precorrin-2) [PMID 8953249] [PMID 9006913]. The enzyme that catalyzes this reaction(s), uroporphyrin III methyltransferase, requires S-adenosyl-L-methionine as a methyl donor, and has been located in the chloroplast which coincides with the localization of other tetrapyrrole biosynthetic enzymes as well as sulfite and nitrite reductase, for which siroheme constitutes a prosthetic group. For instance, through nitrate metabolism many diverse responses at the mRNA level in Arabidopsis thaliana have been demonstrated to occur that involve various enzymes of essential metabolic and signaling pathways [PMID 10948265]. In contrast to the trifunctional counterpart enzyme in bacteria the corresponding steps in plants are catalyzed by single enzymes [PMID 9006913]. The second step of the three step pathway to siroheme, the oxidation of precorrin-2 to sirohydrochlorin is catalyzed by precorrin-2 dehydrogenase, an enzyme that has not yet been characterized in plants. The final step, the chalation of ferrous iron to sirohydrochlorin forming siroheme is catalyzed by sirohydrochlorin ferrochelatase possessing an integral Fe-S center which has been discussed as indication to the close association with the metabolism of sulfur and iron [PMID 15545265].

Steps:
1. S-adenosyl-L-methionine + uroporphyrinogen-III => H+ + S-adenosyl-L-homocysteine + precorrin-1 (EC 2.1.1.107; UROPORIIIMETHYLTRANSA-RXN)
   no enzyme is linked to this step in the database
2. S-adenosyl-L-methionine + precorrin-1 => S-adenosyl-L-homocysteine + precorrin-2 (EC 2.1.1.107; RXN-8675)
   no enzyme is linked to this step in the database
3. precorrin-2 + NAD+ => 2 H+ + sirohydrochlorin + NADH (EC 1.3.1.76; DIMETHUROPORDEHYDROG-RXN)
   no enzyme is linked to this step in the database
4. sirohydrochlorin + Fe2+ => 2 H+ + siroheme (EC 4.99.1.4; SIROHEME-FERROCHELAT-RXN)
   enzyme: sirohydrochlorin ferrochelatase, encoded by Vitvi14g01719

Genes (1): Vitvi14g01719
